# Multi-process regulation > Programmed Cell Death (PCD) system > PCD suppressor protein kinase (ADI3)

Organism: Lotus japonicus
Source: MapMan bin assignment (PLAZA 5.0)

Genes assigned to this bin (3):
- Lj3g0020496
- Lj3g0003757
- Lj1g0028141

Identifier: 27.2.7
Parent bin: Multi-process regulation > Programmed Cell Death (PCD) system
